IMP biosynthesis via de novo pathway in Anhinga anhinga

Class: Purine metabolism. Proteins placed by automatic annotation (unreviewed entries).

Sub-pathway: 5-amino-1-(5-phospho-D-ribosyl)imidazole from N(2)-formyl-N(1)-(5-phospho-D-ribosyl)glycinamide
Step 2 of 2: phosphoribosylformylglycinamidine cyclo-ligase (EC 6.3.3.1); phosphoribosylamine--glycine ligase (EC 6.3.4.13); phosphoribosylglycinamide formyltransferase 1 (EC 2.1.2.2). Genes: Gart (ANHANH_R03774, A0A851Q8X8)
  2-formamido-N(1)-(5-O-phospho-beta-D-ribosyl)acetamidine + ATP = 5-amino-1-(5-phospho-beta-D-ribosyl)imidazole + ADP + phosphate + H(+) [RHEA:23032]
  5-phospho-beta-D-ribosylamine + glycine + ATP = N(1)-(5-phospho-beta-D-ribosyl)glycinamide + ADP + phosphate + H(+) [RHEA:17453]
  N(1)-(5-phospho-beta-D-ribosyl)glycinamide + (6R)-10-formyltetrahydrofolate = N(2)-formyl-N(1)-(5-phospho-beta-D-ribosyl)glycinamide + (6S)-5,6,7,8-tetrahydrofolate + H(+) [RHEA:15053]

Sub-pathway: 5-amino-1-(5-phospho-D-ribosyl)imidazole-4-carboxamide from 5-amino-1-(5-phospho-D-ribosyl)imidazole-4-carboxylate
Step 2 of 2: adenylosuccinate lyase (EC 4.3.2.2). Genes: Adsl (ANHANH_R07823, A0A851PR66)
  (2S)-2-[5-amino-1-(5-phospho-beta-D-ribosyl)imidazole-4-carboxamido]succinate = 5-amino-1-(5-phospho-beta-D-ribosyl)imidazole-4-carboxamide + fumarate [RHEA:23920]
  N(6)-(1,2-dicarboxyethyl)-AMP = fumarate + AMP [RHEA:16853]

Sub-pathway: IMP from 5-formamido-1-(5-phospho-D-ribosyl)imidazole-4-carboxamide
Step 1 of 1: IMP cyclohydrolase (EC 3.5.4.10); phosphoribosylaminoimidazolecarboxamide formyltransferase (EC 2.1.2.3). Genes: Atic (ANHANH_R07574, A0A851PTP7)
  IMP + H2O = 5-formamido-1-(5-phospho-D-ribosyl)imidazole-4-carboxamide [RHEA:18445]
  (6R)-10-formyltetrahydrofolate + 5-amino-1-(5-phospho-beta-D-ribosyl)imidazole-4-carboxamide = 5-formamido-1-(5-phospho-D-ribosyl)imidazole-4-carboxamide + (6S)-5,6,7,8-tetrahydrofolate [RHEA:22192]
  10-formyldihydrofolate + 5-amino-1-(5-phospho-beta-D-ribosyl)imidazole-4-carboxamide = 5-formamido-1-(5-phospho-D-ribosyl)imidazole-4-carboxamide + 7,8-dihydrofolate [RHEA:59144]

Not placed at a step:
Other members. Genes: Airc (ANHANH_R04826, A0A851PV22)
